# Biosynthesis of various plant secondary metabolites - Terribacillus sp. DMT04
KEGG pathway taid00999
Organism: Terribacillus sp. DMT04 (Prokaryotes > Bacteria > Bacilli > Terribacillus)
Derived from the reference map by orthology, which does not show that the pathway is active here.
Class: Metabolism > Biosynthesis of other secondary metabolites

Reactions:
  L-Methionine => S-Adenosyl-L-methionine. Orthophosphate + Diphosphate + S-Adenosyl-L-methionine <=> ATP + L-Methionine + H2O (R00177, EC 2.5.1.6). Catalysed by S-adenosylmethionine synthetase: metK (KS242_12130).
  cis-beta-D-Glucosyl-2-hydroxycinnamate => cis-2-Hydroxycinnamate. cis-beta-D-Glucosyl-2-hydroxycinnamate + H2O <=> cis-2-Hydroxycinnamate + D-Glucose (R04998, EC 3.2.1.21). Catalysed by beta-glucosidase: KS242_09025, KS242_13580.
  3-Dehydroshikimate => 3,5-Dehydroshikimate. 3-Dehydroshikimate + NADP+ <=> 3,5-Dehydroshikimate + NADPH + H+ (R12885, EC 1.1.1.25). Catalysed by shikimate dehydrogenase: aroE (KS242_10685).
